A KEGG organism pathway
Organism: Lentzea sp. JNUCC 0626 (Prokaryotes > Bacteria > Actinomycetota > Lentzea)
The steps and any description are KEGG's general ones. This genome's genes are matched to them by orthology.
Only part of this genome's gene assignments is listed here.

[Reactions]
N-Acetyl-alpha-D-glucosamine 1-phosphate => UDP-N-acetyl-alpha-D-glucosamine. UTP + N-Acetyl-alpha-D-glucosamine 1-phosphate <=> Diphosphate + UDP-N-acetyl-alpha-D-glucosamine (R00416, EC 2.7.7.23). Catalysed by bifunctional UDP-N-acetylglucosamine pyrophosphorylase / glucosamine-1-phosphate N-acetyltransferase: glmU (JNUCC0626_29300).

Name of this pathway: O-Antigen nucleotide sugar biosynthesis - Lentzea sp. JNUCC 0626
KEGG pathway lent00541
Class: Metabolism > Glycan biosynthesis and metabolism
